Bipolaris sorokiniana Step 82 post secure gene annotations (JorgeAEP/JorgeEspejel_MasterThesis): Selenocompound metabolism
Organism: Bipolaris sorokiniana
10 reactions and 11 genes.

1. L-selenocysteine selenide-lyase (L-alanine-forming), EC 4.4.1.16
   Reduced acceptor + L-Selenocysteine <=> Acceptor + L-Alanine + Hydrogen selenide  (cytosol)
   Genes: COCSADRAFT_41616 or COCSADRAFT_190852
   Note: Included by getKEGGModelForOrganism (using HMMs)

2. hydrogen selenide:NADP+ oxidoreductase, EC 1.8.1.9
   3 H2O + 3 NADP+ + Hydrogen selenide => 3 NADPH + 5 H+ + Selenite  (cytosol)
   Genes: COCSADRAFT_100341 or COCSADRAFT_33850
   Note: Included by getKEGGModelForOrganism (using HMMs)

3. ATP:selenate adenylyltransferase, EC 2.7.7.4
   ATP + Selenate => Diphosphate + Adenylyl selenate  (cytosol)
   Genes: COCSADRAFT_139224
   Note: Included by getKEGGModelForOrganism (using HMMs)

4. O-phosphorylhomoserine:selenocysteine Se-(3-amino-3-carboxypropyl)transferase;, EC 2.5.1.48
   L-Selenocysteine + O-Phosphorylhomoserine <=> Orthophosphate + L-Selenocystathionine  (cytosol)
   Genes: COCSADRAFT_33618
   Note: Included by getKEGGModelForOrganism (using HMMs)

5. selenocystathionine L-homocysteine-lyase (deaminating), EC 4.4.1.13
   H2O + L-Selenocystathionine <=> Ammonia + Pyruvate + Selenohomocysteine  (cytosol)
   Genes: COCSADRAFT_357023 or COCSADRAFT_87624
   Note: Included by getKEGGModelForOrganism (using HMMs)

6. Se-methyl-L-selenocysteine methaneselenol-lyase (deaminating; pyruvate-forming), EC 4.4.1.1, 4.4.1.13
   H2O + Se-Methyl-L-selenocysteine <=> Ammonia + Pyruvate + Methaneselenol  (cytosol)
   Genes: COCSADRAFT_357023 or COCSADRAFT_33846
   Note: Included by getKEGGModelForOrganism (using HMMs)

7. selenomethionine methanethiol-lyase (deaminating), EC 4.4.1.1, 4.4.1.11
   H2O + L-Selenomethionine <=> Ammonia + 2-Oxobutanoate + Methaneselenol  (cytosol)
   Genes: COCSADRAFT_33846 or COCSADRAFT_348605 or COCSADRAFT_87624
   Note: Included by getKEGGModelForOrganism (using HMMs)

8. 5-methyltetrahydropteroyltri-L-glutamate:L-selenohomocysteine Se-methyltransferase, EC 2.1.1.13, 2.1.1.14
   5-Methyltetrahydropteroyltri-L-glutamate + Selenohomocysteine <=> Tetrahydropteroyltri-L-glutamate + L-Selenomethionine  (cytosol)
   Genes: COCSADRAFT_121581
   Note: Included by getKEGGModelForOrganism (using HMMs)

9. O4-succinyl-L-homoserine:L-selenocysteine Se-(3-amino-3-carboxypropyl)transferase;, EC 2.5.1.48
   O-Succinyl-L-homoserine + L-Selenocysteine <=> Succinate + L-Selenocystathionine  (cytosol)
   Genes: COCSADRAFT_33618
   Note: Included by getKEGGModelForOrganism (using HMMs)

10. L-methionine:methylselenopyruvate aminotransferase, EC 2.6.1.-
   4-Methylthio-2-oxobutanoic acid + Se-Methyl-L-selenocysteine => L-Methionine + Methylselenopyruvate  (cytosol)
   Genes: COCSADRAFT_357023
   Note: Included by getKEGGModelForOrganism (using HMMs)